# Lipid metabolism > glycerolipid metabolism > glycerolipid degradation > triacylglycerol lipase activities > diacyl-/triacylglycerol lipase activities > lipase (LIP)

Organism: Marchantia polymorpha
Source: MapMan bin assignment (MapMan store resource 538)

Genes assigned to this bin (14):
- mapoly0021s0118
- mapoly0032s0103
- mapoly0033s0075
- mapoly0042s0074
- mapoly0047s0013
- mapoly0078s0018
- mapoly0084s0008
- mapoly0086s0072
- mapoly0091s0026
- mapoly0134s0021
- mapoly0158s0039
- mapoly0160s0032
- mapoly0282s0002
- mapoly1733s0001

Identifier: 5.2.10.1.2.2
Parent bin: Lipid metabolism > glycerolipid metabolism > glycerolipid degradation > triacylglycerol lipase activities > diacyl-/triacylglycerol lipase activities
